Esophageal Stenosis
Mus musculus, Rat Genome Database disease ontology annotations

A stricture of the ESOPHAGUS. Most are acquired but can be congenital.

Identifier: DOID:9000837
Synonyms: Esophageal Stenoses; Esophageal Stricture
Parent terms: is a esophageal disease
Evidence codes: ISO sequence orthology

Genes annotated directly (5):
- Aaas (achalasia, adrenocortical insufficiency, alacrimia): ISO from ClinVar PMID:11159947
- Dennd5b (DENN domain containing 5B): ISO from ClinVar PMID:25741868
- Cplane1 (ciliogenesis and planar polarity effector 1): ISO from ClinVar PMID:25741868
- Sod2 (superoxide dismutase 2, mitochondrial): ISO from CTD PMID:11121210
- Chd7 (chromodomain helicase DNA binding protein 7): ISO from ClinVar PMID:25741868
